Porphyrin metabolism - Branchiostoma floridae (Florida lancelet)
KEGG pathway bfo00860
Organism: Branchiostoma floridae (Florida lancelet) (Eukaryotes > Animals > other Chordates > Cephalochordates)
Derived from the reference map by orthology, which does not show that the pathway is active here.
Class: Metabolism > Metabolism of cofactors and vitamins

Heme biosynthesis, plants and bacteria, glutamate => heme (module M00121, partly present):
1) L-Glutamate => L-Glutamyl-tRNA(Glu). tRNA(Glu) + L-Glutamate + ATP <=> L-Glutamyl-tRNA(Glu) + Diphosphate + AMP (R05578, EC 6.1.1.17). Catalysed by glutamyl-tRNA synthetase: 118427702.
2) L-Glutamyl-tRNA(Glu) => (S)-4-Amino-5-oxopentanoate. Reaction R04109. No gene is listed for this step.
3) (S)-4-Amino-5-oxopentanoate => 5-Aminolevulinate. 5-Aminolevulinate <=> (S)-4-Amino-5-oxopentanoate (R02272, EC 5.4.3.8). Catalysed by glutamate-1-semialdehyde 2,1-aminomutase: 118423637.
4) 5-Aminolevulinate => Porphobilinogen. Reaction R00036. No gene is listed for this step.
5) Porphobilinogen => Hydroxymethylbilane. 4 Porphobilinogen + H2O <=> Hydroxymethylbilane + 4 Ammonia (R00084, EC 2.5.1.61). Catalysed by hydroxymethylbilane synthase: 118409942.
6) Hydroxymethylbilane => Uroporphyrinogen III. Hydroxymethylbilane <=> Uroporphyrinogen III + H2O (R03165, EC 4.2.1.75). Catalysed by uroporphyrinogen-III synthase: 118415031.
7) Uroporphyrinogen III => Coproporphyrinogen III. Uroporphyrinogen III <=> Coproporphyrinogen III + 4 CO2 (R03197, EC 4.1.1.37). Catalysed by uroporphyrinogen decarboxylase: 118431811.
8) Coproporphyrinogen III => Protoporphyrinogen IX. Coproporphyrinogen III + Oxygen <=> Protoporphyrinogen IX + 2 CO2 + 2 H2O (R03220, EC 1.3.3.3). Catalysed by coproporphyrinogen III oxidase: 118409718.
9) Protoporphyrinogen IX => Protoporphyrin. Protoporphyrinogen IX + 3 Oxygen <=> Protoporphyrin + 3 Hydrogen peroxide (R03222, EC 1.3.3.4). Catalysed by protoporphyrinogen/coproporphyrinogen III oxidase: 118404689.
10) Protoporphyrin => Heme. Protoporphyrin + Fe2+ <=> Heme + 2 H+ (R00310, EC 4.98.1.1). Catalysed by protoporphyrin/coproporphyrin ferrochelatase: 118411936.

Heme biosynthesis, bacteria, glutamyl-tRNA => coproporphyrin III => heme (module M00926, partly present):
1) L-Glutamyl-tRNA(Glu) => (S)-4-Amino-5-oxopentanoate. Reaction R04109. No gene is listed for this step.
2) (S)-4-Amino-5-oxopentanoate => 5-Aminolevulinate. Reaction R02272 (118423637), as in step 3 of module M00121.
3) 5-Aminolevulinate => Porphobilinogen. Reaction R00036. No gene is listed for this step.
4) Porphobilinogen => Hydroxymethylbilane. Reaction R00084 (118409942), as in step 5 of module M00121.
5) Hydroxymethylbilane => Uroporphyrinogen III. Reaction R03165 (118415031), as in step 6 of module M00121.
6) Uroporphyrinogen III => Coproporphyrinogen III. Reaction R03197 (118431811), as in step 7 of module M00121.
7) Coproporphyrinogen III => Coproporphyrin III. Coproporphyrinogen III + 3 Oxygen <=> Coproporphyrin III + 3 Hydrogen peroxide (R04178, EC 1.3.3.15). Catalysed by protoporphyrinogen/coproporphyrinogen III oxidase: 118404689.
8) Coproporphyrin III => Fe-coproporphyrin III. Fe-coproporphyrin III + 2 H+ <=> Coproporphyrin III + Fe2+ (R11329, EC 4.99.1.9). Catalysed by protoporphyrin/coproporphyrin ferrochelatase: 118411936.
9) Fe-coproporphyrin III => Heme. Reaction R11522. No gene is listed for this step.

Further reactions:
  Cob(II)yrinate a,c diamide => Adenosyl cobyrinate a,c diamide. 2 ATP + 2 Cob(II)yrinate a,c diamide + [Reduced NADPH---hemoprotein reductase] <=> 2 Triphosphate + 2 Adenosyl cobyrinate a,c diamide + [Oxidized NADPH---hemoprotein reductase] (R12184, EC 2.5.1.17). Catalysed by cob(I)alamin adenosyltransferase: 118426143.
  Glycine => 5-Aminolevulinate. Succinyl-CoA + Glycine <=> 5-Aminolevulinate + CoA + CO2 (R00830, EC 2.3.1.37). Catalysed by 5-aminolevulinate synthase: 118415343.
  Cob(I)yrinate a,c diamide => Adenosyl cobyrinate a,c diamide. Cob(I)yrinate a,c diamide + ATP <=> Adenosyl cobyrinate a,c diamide + Triphosphate (R05220, EC 2.5.1.17). Catalysed by cob(I)alamin adenosyltransferase: 118426143.
  Uroporphyrinogen I => Coproporphyrinogen I. Uroporphyrinogen I <=> Coproporphyrinogen I + 4 CO2 (R04972, EC 4.1.1.37). Catalysed by uroporphyrinogen decarboxylase: 118431811.
  Chlorophyll a => Chlorophyllide. Chlorophyll a + H2O <=> Chlorophyllide + Phytol (R05618, EC 3.1.1.14). Catalysed by chlorophyllase: 118430150, 118430600, 118430728, 118430151.
  Chlorophyll b => Chlorophyllide b. Chlorophyll b + H2O <=> Chlorophyllide b + Phytol (R09068, EC 3.1.1.14). Catalysed by chlorophyllase: 118430150, 118430600, 118430728, 118430151.
  Fe2+ => Fe3+. Oxygen + 4 Fe2+ + 4 H+ <=> 4 Fe3+ + 2 H2O (R00078, EC 1.16.3.1). Catalysed by ferritin heavy chain: 118414663, 118411126, 118427883, 118420274, 118422489, 118432512; hephaestin: 118428080, 118428079; frataxin: 118410396.
  Biliverdin => Bilirubin. Bilirubin + NAD+ <=> Biliverdin + NADH + H+ (R02391, EC 1.3.1.24). Catalysed by biliverdin reductase / flavin reductase: 118414353, 118410084, 118424422.
  Bilirubin => Bilirubin beta-diglucuronide. 2 UDP-glucuronate + Bilirubin <=> 2 UDP + Bilirubin beta-diglucuronide (R02389, EC 2.4.1.17). Catalysed by glucuronosyltransferase: 118416053, 118416054, 118416148, 118416232, 118403323, 118403335, 118407279, 118407733, 118408369, 118409707, 118410440, 118416773, 118426948, 118426949, 118426986, 118427076, 118427077, 118427194, 118427260, 118427261, 118427262, 118427264, 118427560, 118427618, 118418964, 118419397, 118419494, 118419792, 118419793, 118419794, 118419885, 118420456, 118421124, 118421129, 118421288, 118421289, 118430132, 118421405, 118421438, 118421439, 118431534, 118431711, 118432177, 118432317.
  Bilirubin beta-diglucuronide => D-Urobilinogen. Bilirubin beta-diglucuronide + 2 H2O + 3 Reduced acceptor <=> D-Urobilinogen + 2 D-Glucuronate + 3 Acceptor (R04979, EC 3.2.1.31). Catalysed by beta-glucuronidase: 118426722.
  Biliverdin => Bilirubin. Bilirubin + NADP+ <=> Biliverdin + NADPH + H+ (R02393, EC 1.3.1.24). Catalysed by biliverdin reductase / flavin reductase: 118414353, 118410084, 118424422.
  Heme => Cytochrome c. Cytochrome c <=> Apocytochrome c + Heme (R02480, EC 4.4.1.17). Catalysed by cytochrome c heme-lyase: 118431246.
  Heme => Heme O. Heme + H2O + trans,trans-Farnesyl diphosphate <=> Heme O + Diphosphate (R07411, EC 2.5.1.141). Catalysed by heme o synthase: 118428691.
  Heme O => Heme A. Heme O + H2O + 2 Acceptor <=> Heme A + 2 Reduced acceptor (R07412, EC 1.17.99.9). Catalysed by heme a synthase: 118414312.
  Heme => Biliverdin + Fe2+. Heme + 6 Reduced ferredoxin + 3 Oxygen + 6 H+ <=> Biliverdin + Fe2+ + CO + 6 Oxidized ferredoxin + 3 H2O (R11579, EC 1.14.15.20). Catalysed by heme oxygenase (biliverdin-producing, ferredoxin): 118429122.
  Cob(I)alamin => Cobamide coenzyme. ATP + Cob(I)alamin <=> Triphosphate + Cobamide coenzyme (R01492, EC 2.5.1.17). Catalysed by cob(I)alamin adenosyltransferase: 118426143.
  Cobinamide => Adenosyl cobinamide. ATP + Cobinamide <=> Triphosphate + Adenosyl cobinamide (R07268, EC 2.5.1.17). Catalysed by cob(I)alamin adenosyltransferase: 118426143.
